Organism: Tarenaya hassleriana
Source: MapMan bin assignment (PLAZA 5.0)

Genes assigned to this bin (3):
- THA.LOC104808062
- THA.LOC104812271
- THA.LOC104813964

MapMan bin: Protein biosynthesis > ribosome biogenesis > small ribosomal subunit (SSU) > SSU proteome > component RPSa
Identifier: 17.1.3.1.1
Parent bin: Protein biosynthesis > ribosome biogenesis > small ribosomal subunit (SSU) > SSU proteome
